Organism: Streptomyces variegatus. Proteins placed by automatic annotation (unreviewed entries).

Sub-pathway: GMP from XMP (L-Gln route)
Step 1 of 1: GMP synthase (glutamine-hydrolyzing) (EC 6.3.5.2). Genes: guaA (UK15_03635, A0A0M2GYV3)
  XMP + L-glutamine + ATP + H2O = GMP + L-glutamate + AMP + diphosphate + 2 H(+) [RHEA:11680]

Pathway: GMP biosynthesis (purine metabolism) in Streptomyces variegatus.
